EMBL GEMs Ketogulonicigenium vulgare WSH 001: Glycolysis
Organism: Ketogulonicigenium vulgare WSH 001
3 reactions and 4 genes.
The model file names no subsystems; reactions are grouped by the subsystem or pathway that their identifiers have in BiGG, VMH, KEGG or MetaCyc, so a group may be only a fragment of its pathway.

1. Dehydrogluconokinase (2DHGLCK), EC 2.7.1.13
   ATP + 2 H+ + 2-Dehydro-D-gluconate -> ADP + 6-Phospho-2-dehydro-D-gluconate  (cytosol)
   Genes: YP_005795480.1

2. Phosphogluconate 2 dehydrogenase (PGLCNDH), EC 1.1.1.43
   NADPH + 6-Phospho-2-dehydro-D-gluconate <-> 6-Phospho-D-gluconate + 2 H+ + NADP+  (cytosol)
   Genes: YP_005794206.1

3. GADktpp, EC 1.1.99.3
   FAD [cytosol] + D-Gluconate [periplasm] <-> FADH2 [cytosol] + 2-Dehydro-D-gluconate [periplasm]
   Genes: YP_005793853.1 and YP_005796349.1